Menaquinone biosynthesis in Helicobacter magdeburgensis

Class: Quinol/quinone metabolism. Proteins placed by automatic annotation (unreviewed entries).

Sub-pathway: menaquinol from 1,4-dihydroxy-2-naphthoate
Step 2 of 2: demethylmenaquinone methyltransferase (EC 2.1.1.163). Genes: ubiE (LS74_000540, A0A4V6I1X7)
  a 2-demethylmenaquinol + S-adenosyl-L-methionine = a menaquinol + S-adenosyl-L-homocysteine + H(+) [RHEA:42640]

Not placed at a step:
Member: aminodeoxyfutalosine synthase (EC 2.5.1.120). Genes: mqnE (LS74_008025, A0A4U8SZP2)
  3-[(1-carboxyvinyl)-oxy]benzoate + S-adenosyl-L-methionine + H2O = 6-amino-6-deoxyfutalosine + hydrogencarbonate + L-methionine + H(+) [RHEA:33075]
Member: cyclic dehypoxanthinyl futalosine synthase (EC 1.21.98.1). Genes: mqnC (LS74_007755, A0A4U8SXK6)
  dehypoxanthine futalosine + S-adenosyl-L-methionine = cyclic dehypoxanthinylfutalosinate + 5'-deoxyadenosine + L-methionine + H(+) [RHEA:33083]
Member: 5,8-dihydroxy-2-naphthoate synthase (EC 4.1.99.29). Genes: mqnD (LS74_004925, A0A4V6I1M1)
  cyclic dehypoxanthinylfutalosinate = 1,4-dihydroxy-6-naphthoate + dihydroxyacetone [RHEA:33087]
Member: chorismate dehydratase (EC 4.2.1.151). Genes: mqnA (LS74_005780, A0A4U8T153)
  chorismate = 3-[(1-carboxyvinyl)-oxy]benzoate + H2O [RHEA:40051]
